Pathway: Galactose metabolism - Neorhizobium sp. SOG26
KEGG pathway neo00052
Organism: Neorhizobium sp. SOG26 (Prokaryotes > Bacteria > Alphaproteobacteria > Neorhizobium)
The steps and any description are KEGG's general ones. This genome's genes are matched to them by orthology.
Class: Metabolism > Carbohydrate metabolism

## Galactonate degradation, De Ley-Doudoroff pathway, galactonate => glycerate-3P (module M00552, complete in this genome)
(1) D-Galactonate => 2-Dehydro-3-deoxy-D-galactonate. D-Galactonate <=> 2-Dehydro-3-deoxy-D-galactonate + H2O (R03033, EC 4.2.1.6). Catalysed by galactonate dehydratase: CYG48_17195, CYG48_18295.
(2) 2-Dehydro-3-deoxy-D-galactonate => 2-Dehydro-3-deoxy-6-phospho-D-galactonate. ATP + 2-Dehydro-3-deoxy-D-galactonate <=> ADP + 2-Dehydro-3-deoxy-6-phospho-D-galactonate (R03387, EC 2.7.1.58). Catalysed by 2-dehydro-3-deoxygalactonokinase: CYG48_08795.
(3) 2-Dehydro-3-deoxy-6-phospho-D-galactonate => D-Glyceraldehyde 3-phosphate. 2-Dehydro-3-deoxy-6-phospho-D-galactonate <=> Pyruvate + D-Glyceraldehyde 3-phosphate (R01064, EC 4.1.2.21). Catalysed by 2-dehydro-3-deoxyphosphogalactonate aldolase: CYG48_08800.
(4) D-Glyceraldehyde 3-phosphate => 3-Phospho-D-glyceroyl phosphate. D-Glyceraldehyde 3-phosphate + Orthophosphate + NAD+ <=> 3-Phospho-D-glyceroyl phosphate + NADH + H+ (R01061, EC 1.2.1.12). Catalysed by glyceraldehyde 3-phosphate dehydrogenase (phosphorylating): gap (CYG48_10755).
(5) 3-Phospho-D-glyceroyl phosphate => 3-Phospho-D-glycerate. ATP + 3-Phospho-D-glycerate <=> ADP + 3-Phospho-D-glyceroyl phosphate (R01512, EC 2.7.2.3). Catalysed by phosphoglycerate kinase: pgk (CYG48_10765).

## Galactose degradation, Leloir pathway, galactose => alpha-D-glucose-1P (module M00632, partly present)
(1) D-Galactose <=> alpha-D-Galactose (R10619, EC 5.1.3.3). Catalysed by aldose 1-epimerase: CYG48_14065.
(2) alpha-D-Galactose => alpha-D-Galactose 1-phosphate. Reaction R01092. No gene is listed for this step.
(3) alpha-D-Galactose 1-phosphate + UDP-glucose <=> UDP-alpha-D-galactose + D-Glucose 1-phosphate. Reaction R00955. No gene is listed for this step.
(4) UDP-alpha-D-galactose <=> UDP-glucose. UDP-glucose <=> UDP-alpha-D-galactose (R00291, EC 5.1.3.2). Catalysed by UDP-glucose 4-epimerase: galE (CYG48_00770), galE (CYG48_10340).

## Further reactions
* D-Galactose => D-Galactono-1,4-lactone. D-Galactose + NAD+ <=> D-Galactono-1,4-lactone + NADH + H+ (R01094, EC 1.1.1.48). Catalysed by D-galactose 1-dehydrogenase: CYG48_08700.
* D-Galactose => D-Galactono-1,4-lactone. D-Galactose + NADP+ <=> D-Galactono-1,4-lactone + NADPH + H+ (R01097, EC 1.1.1.48). Catalysed by D-galactose 1-dehydrogenase: CYG48_08700.
* alpha-D-Glucose <=> alpha-D-Glucose 6-phosphate. ATP + alpha-D-Glucose <=> ADP + alpha-D-Glucose 6-phosphate (R01786, EC 2.7.1.2). Catalysed by glucokinase: CYG48_15990.
* Sucrose => D-Glucose + D-Fructose. Sucrose + H2O <=> D-Fructose + D-Glucose (R00801, EC 3.2.1.10, 3.2.1.20). Catalysed by oligo-1,6-glucosidase: CYG48_20355; alpha-glucosidase: CYG48_01285, CYG48_09650.
* D-Glucose 1-phosphate <=> UDP-glucose. UTP + D-Glucose 1-phosphate <=> Diphosphate + UDP-glucose (R00289, EC 2.7.7.9). Catalysed by UTP--glucose-1-phosphate uridylyltransferase: galU (CYG48_10995).
* D-Glucose 1-phosphate <=> alpha-D-Glucose 6-phosphate (R00959, EC 5.4.2.2). Catalysed by phosphoglucomutase: CYG48_11145.

## Modules complete in this genome
* Galactonate degradation, De Ley-Doudoroff pathway, galactonate => glycerate-3P (M00552)
